Tetrahydrofolate interconversion in Sphingomonas kyeonggiensis

Class: One-carbon metabolism. Proteins placed by automatic annotation (unreviewed entries).

Member: glycine hydroxymethyltransferase (EC 2.1.2.1); D-alanine 2-hydroxymethyltransferase (EC 2.1.2.7). Genes: glyA (GGR46_004150, A0A7W6JW20), glyA (HNP52_000221, A0A7W7NPJ3)
  (6R)-5,10-methylene-5,6,7,8-tetrahydrofolate + glycine + H2O = (6S)-5,6,7,8-tetrahydrofolate + L-serine [RHEA:15481]
  (6R)-5,10-methylene-5,6,7,8-tetrahydrofolate + D-alanine + H2O = 2-methylserine + (6S)-5,6,7,8-tetrahydrofolate [RHEA:10064]
Member: methylenetetrahydrofolate reductase (NADH) (EC 1.5.1.54); methylenetetrahydrofolate reductase [NAD(P)H] (EC 1.5.1.20). Genes: GGR46_004419 (A0A7W6JWI2), HNP52_001506 (A0A7W7K124)
  (6S)-5-methyl-5,6,7,8-tetrahydrofolate + NAD(+) = (6R)-5,10-methylene-5,6,7,8-tetrahydrofolate + NADH + H(+) [RHEA:19821]
Member: methylenetetrahydrofolate dehydrogenase (NADP(+)) (EC 1.5.1.5); methenyltetrahydrofolate cyclohydrolase (EC 3.5.4.9). Genes: folD (HNP52_001327, A0A7W7NS00)
  (6R)-5,10-methylene-5,6,7,8-tetrahydrofolate + NADP(+) = (6R)-5,10-methenyltetrahydrofolate + NADPH [RHEA:22812]
  (6R)-5,10-methenyltetrahydrofolate + H2O = (6R)-10-formyltetrahydrofolate + H(+) [RHEA:23700]
Member: methenyltetrahydrofolate cyclohydrolase (EC 3.5.4.9); methylenetetrahydrofolate dehydrogenase (NADP(+)) (EC 1.5.1.5). Genes: folD (GGR46_004574, A0A7W6JYX4)
  (6R)-5,10-methenyltetrahydrofolate + H2O = (6R)-10-formyltetrahydrofolate + H(+) [RHEA:23700]
  (6R)-5,10-methylene-5,6,7,8-tetrahydrofolate + NADP(+) = (6R)-5,10-methenyltetrahydrofolate + NADPH [RHEA:22812]
